A KEGG organism pathway
Organism: Anastrepha obliqua (West Indian fruit fly) (Eukaryotes > Animals > Insects > Diptera)
Derived from the reference map by orthology, which does not show that the pathway is active here.
Only part of this genome's gene assignments is listed here.

Reaction sequence 1 (genes listed for only part of it):
1. D-Ribulose 1,5-bisphosphate => 2-Phosphoglycolate + 3-Phospho-D-glycerate. Reaction R03140.
2. 2-Phosphoglycolate => Glycolate. 2-Phosphoglycolate + H2O <=> Glycolate + Orthophosphate (R01334, EC 3.1.3.18). Catalysed by phosphoglycolate phosphatase: 129240081, 129240083.
3. Glycolate + Oxygen <=> Glyoxylate + Hydrogen peroxide (R00475, EC 1.1.3.15). Catalysed by (S)-2-hydroxy-acid oxidase: Hao (129246022).
4. Hydrogen peroxide => Oxygen. 2 Hydrogen peroxide <=> Oxygen + 2 H2O (R00009, EC 1.11.1.6). Catalysed by catalase: 129241785.
5. From the product of step 3: Glyoxylate + L-Glutamate => 2-Oxoglutarate + Glycine. Glycine + 2-Oxoglutarate <=> Glyoxylate + L-Glutamate (R00372, EC 2.6.1.44). Catalysed by alanine-glyoxylate transaminase / (R)-3-amino-2-methylpropionate-pyruvate transaminase: 129240970; alanine-glyoxylate transaminase / serine-glyoxylate transaminase / serine-pyruvate transaminase: Agxt (129245189).
Alternative to step 5: Glyoxylate => Glycine. L-Alanine + Glyoxylate <=> Pyruvate + Glycine (R00369, EC 2.6.1.44). Catalysed by alanine-glyoxylate transaminase / (R)-3-amino-2-methylpropionate-pyruvate transaminase: 129240970; alanine-glyoxylate transaminase / serine-glyoxylate transaminase / serine-pyruvate transaminase: Agxt.
6. Glycine => L-Serine. 5,10-Methylenetetrahydrofolate + Glycine + H2O <=> Tetrahydrofolate + L-Serine (R00945, EC 2.1.2.1). Catalysed by glycine hydroxymethyltransferase: Shmt (129239164).
7. L-Serine + Glyoxylate <=> Hydroxypyruvate + Glycine (R00588, EC 2.6.1.45). Catalysed by alanine-glyoxylate transaminase / serine-glyoxylate transaminase / serine-pyruvate transaminase: Agxt.
8. Hydroxypyruvate => D-Glycerate. D-Glycerate + NAD+ <=> Hydroxypyruvate + NADH + H+ (R01388, EC 1.1.1.81). Catalysed by glyoxylate/hydroxypyruvate reductase: 129235483. Alternatively: D-Glycerate + NADP+ <=> Hydroxypyruvate + NADPH + H+ (R01392, EC 1.1.1.79, 1.1.1.81). Catalysed by glyoxylate/hydroxypyruvate reductase: 129235483.
9. D-Glycerate => 3-Phospho-D-glycerate. Reaction R01514.
10. From the product of step 7: Glycine => Ammonia. Glycine + Tetrahydrofolate + NAD+ <=> 5,10-Methylenetetrahydrofolate + Ammonia + CO2 + NADH + H+ (R01221, EC 1.4.1.27). Catalysed by glycine cleavage system P protein (glycine dehydrogenase): 129236181; dihydrolipoyl dehydrogenase: 129241305; glycine cleavage system T protein (aminomethyltransferase): 129250718; glycine cleavage system H protein: ppl (129240837).

Reaction sequence 2 (genes listed for only part of it):
1. Acetyl-CoA + Oxaloacetate <=> Citrate. Citrate + CoA <=> Acetyl-CoA + H2O + Oxaloacetate (R00351, EC 2.3.3.1). Catalysed by citrate synthase: 129246037.
2. Citrate <=> cis-Aconitate. Citrate <=> cis-Aconitate + H2O (R01325, EC 4.2.1.3). Catalysed by aconitate hydratase: 129235992.
3. cis-Aconitate <=> Isocitrate. Isocitrate <=> cis-Aconitate + H2O (R01900, EC 4.2.1.3). Catalysed by aconitate hydratase: 129235992.
4. Isocitrate => Glyoxylate. Reaction R00479.
5. Acetyl-CoA + Glyoxylate => (S)-Malate. Reaction R00472 or R00473 then R10612.
6. (S)-Malate <=> Oxaloacetate. (S)-Malate + NAD+ <=> Oxaloacetate + NADH + H+ (R00342, EC 1.1.1.37). Catalysed by malate dehydrogenase: Mdh1 (129246806), 129247253; malate dehydrogenase: 129247898, 129248070, Mdh2 (129250804).

Further reactions:
Acetyl-CoA => Acetoacetyl-CoA. 2 Acetyl-CoA <=> CoA + Acetoacetyl-CoA (R00238, EC 2.3.1.9). Catalysed by acetyl-CoA C-acetyltransferase: Acat1 (129237220), Acat2 (129240644), 129247457.
Glycolate <=> Glyoxylate. Glycolate + NADP+ <=> Glyoxylate + NADPH + H+ (R00465, EC 1.1.1.79). Catalysed by glyoxylate/hydroxypyruvate reductase: 129235483.
Hydroxypyruvate <=> 2-Hydroxy-3-oxopropanoate (R01394, EC 5.3.1.22). Catalysed by hydroxypyruvate isomerase: Gip (129240162).
D-Glycerate => 2-Phospho-D-glycerate. D-Glycerate + ATP <=> 2-Phospho-D-glycerate + ADP (R08572, EC 2.7.1.165). Catalysed by glycerate 2-kinase: 129248349.
Acetate => Acetyl-CoA. ATP + Acetate + CoA <=> AMP + Diphosphate + Acetyl-CoA (R00235, EC 6.2.1.1). Catalysed by acetyl-CoA synthetase: AcCoAS (129240855).
N-Formylderivatives => Formate. L-Formylkynurenine + H2O <=> Formate + L-Kynurenine (R01959, EC 3.5.1.9). Catalysed by arylformamidase: 129247020.

This pathway is Glyoxylate and dicarboxylate metabolism - Anastrepha obliqua (West Indian fruit fly).
KEGG pathway aoq00630
Class: Metabolism > Carbohydrate metabolism

Modules complete in this genome:
Glycine cleavage system (M00621)
